Organism: Lolium perenne
Source: MapMan bin assignment (PLAZA 5.0)

Chalcone synthase activity (7):
V3.Lp_chr4_0G16536, V3.Lp_chr4_0G4752, V3.Lp_chr4_0G4816, V3.Lp_chr4_0G4824, V3.Lp_chr4_0G4836, V3.Lp_chr5_0G9492, V3.Lp_chr7_0.1G302

MapMan bin: Secondary metabolism > phenolics > flavonoid biosynthesis > chalcones
Identifier: 9.2.2.2
Parent bin: Secondary metabolism > phenolics > flavonoid biosynthesis
Child terms with annotated genes: Secondary metabolism > phenolics > flavonoid biosynthesis > chalcones > chalcone synthase activity (7)
